Fructose and mannose metabolism - Mycoplasma anseris
KEGG pathway mane00051
Organism: Mycoplasma anseris (Prokaryotes > Bacteria > Mycoplasmatota > Metamycoplasma)
Derived from the reference map by orthology, which does not show that the pathway is active here.
Only part of this genome's gene assignments is listed here.
Class: Metabolism > Carbohydrate metabolism

[Reactions]
D-Fructose 6-phosphate => D-Fructose 1,6-bisphosphate. ATP + D-Fructose 6-phosphate <=> ADP + D-Fructose 1,6-bisphosphate (R00756, EC 2.7.1.11). Catalysed by 6-phosphofructokinase 1: DP065_01285.
D-Glyceraldehyde 3-phosphate <=> Glycerone phosphate (R01015, EC 5.3.1.1). Catalysed by triosephosphate isomerase (TIM): DP065_01555.
D-Allose 6-phosphate <=> D-Allulose 6-phosphate (R09030, EC 5.3.1.6). Catalysed by ribose 5-phosphate isomerase B: DP065_01685.
